Organism: Solidesulfovibrio aerotolerans. Proteins placed by automatic annotation (unreviewed entries).

Sub-pathway: (S)-tetrahydrodipicolinate from L-aspartate
Step 1 of 4: aspartate kinase (EC 2.7.2.4). Genes: GTA51_07860 (A0A7C9MEY9)
  L-aspartate + ATP = 4-phospho-L-aspartate + ADP [RHEA:23776]
Step 2 of 4: aspartate-semialdehyde dehydrogenase (EC 1.2.1.11). Genes: asd (GTA51_16845, A0A7C9IWG1)
  L-aspartate 4-semialdehyde + phosphate + NADP(+) = 4-phospho-L-aspartate + NADPH + H(+) [RHEA:24284]
Step 3 of 4: 4-hydroxy-tetrahydrodipicolinate synthase (EC 4.3.3.7). Genes: dapA (GTA51_02840, A0A7C9MTS1)
  L-aspartate 4-semialdehyde + pyruvate = (2S,4S)-4-hydroxy-2,3,4,5-tetrahydrodipicolinate + H2O + H(+) [RHEA:34171]
Step 4 of 4: 4-hydroxy-tetrahydrodipicolinate reductase (EC 1.17.1.8). Genes: dapB (GTA51_08045, A0A7C9ILS3)
  (S)-2,3,4,5-tetrahydrodipicolinate + NAD(+) + H2O = (2S,4S)-4-hydroxy-2,3,4,5-tetrahydrodipicolinate + NADH + H(+) [RHEA:35323]
  (S)-2,3,4,5-tetrahydrodipicolinate + NADP(+) + H2O = (2S,4S)-4-hydroxy-2,3,4,5-tetrahydrodipicolinate + NADPH + H(+) [RHEA:35331]

Sub-pathway: DL-2,6-diaminopimelate from LL-2,6-diaminopimelate
Step 1 of 1: diaminopimelate epimerase (EC 5.1.1.7). Genes: dapF (GTA51_14730, A0A7C9IM52)
  (2S,6S)-2,6-diaminopimelate = meso-2,6-diaminopimelate [RHEA:15393]

Sub-pathway: L-lysine from DL-2,6-diaminopimelate
Step 1 of 1: diaminopimelate decarboxylase (EC 4.1.1.20). Genes: lysA (GTA51_05535, A0A7C9MZT1)
  meso-2,6-diaminopimelate + H(+) = L-lysine + CO2 [RHEA:15101]

Pathway: L-lysine biosynthesis via DAP pathway (amino-acid biosynthesis) in Solidesulfovibrio aerotolerans.
